Organism: Mus musculus (translated from human by orthology)

Regulation collected from pathway and interaction resources:
1. Binding partners, no direction known: Laptm5 [HPRD, SPIKE; PMID 15231748]; Rnf11 [HPRD, SPIKE; PMID 15231748, 16189514]

Target: Epn3
Identifier: Q91W69
Protein name: Epsin-3